Adenosylcobalamin biosynthesis in Ureibacillus yapensis

Class: Cofactor biosynthesis. Proteins placed by automatic annotation (unreviewed entries).

Sub-pathway: cob(II)yrinate a,c-diamide from sirohydrochlorin (anaerobic route)
Step 6 of 10: cobalt-precorrin-5B (C(1))-methyltransferase (EC 2.1.1.195). Genes: cbiD (D1B33_01045, A0A396SCW6)
  Co-precorrin-5B + S-adenosyl-L-methionine = Co-precorrin-6A + S-adenosyl-L-homocysteine [RHEA:26285]
Step 10 of 10: cobyrinate a,c-diamide synthase (glutamine-hydrolyzing) (EC 6.3.5.11). Genes: cbiA (D1B33_01020, A0A396SCX7)
  cob(II)yrinate + 2 L-glutamine + 2 ATP + 2 H2O = cob(II)yrinate a,c diamide + 2 L-glutamate + 2 ADP + 2 phosphate + 2 H(+) [RHEA:26289]

Sub-pathway: adenosylcobalamin from cob(II)yrinate a,c-diamide
Step 2 of 7: corrinoid adenosyltransferase (EC 2.5.1.17). Genes: D1B33_04085 (A0A396SLW7)
  2 cob(II)yrinate a,c diamide + reduced [electron-transfer flavoprotein] + 2 ATP = 2 adenosylcob(III)yrinate a,c-diamide + 2 triphosphate + oxidized [electron-transfer flavoprotein] + 3 H(+) [RHEA:11528]
  2 cob(II)alamin + reduced [electron-transfer flavoprotein] + 2 ATP = 2 adenosylcob(III)alamin + 2 triphosphate + oxidized [electron-transfer flavoprotein] + 3 H(+) [RHEA:28671]
Step 5 of 7: adenosylcobinamide-phosphate guanylyltransferase (EC 2.7.7.62); adenosylcobinamide kinase (EC 2.7.1.156). Genes: D1B33_06610 (A0A396SB44)
  adenosylcob(III)inamide phosphate + GTP + H(+) = adenosylcob(III)inamide-GDP + diphosphate [RHEA:22712]
  adenosylcob(III)inamide + GTP = adenosylcob(III)inamide phosphate + GDP + H(+) [RHEA:15765]
  adenosylcob(III)inamide + ATP = adenosylcob(III)inamide phosphate + ADP + H(+) [RHEA:15769]
Step 7 of 7: adenosylcobinamide-GDP ribazoletransferase (EC 2.7.8.26). Genes: cobS (D1B33_06605, A0A396SBR7)
  alpha-ribazole + adenosylcob(III)inamide-GDP = adenosylcob(III)alamin + GMP + H(+) [RHEA:16049]
  alpha-ribazole 5'-phosphate + adenosylcob(III)inamide-GDP = adenosylcob(III)alamin 5'-phosphate + GMP + H(+) [RHEA:23560]

Not placed at a step:
Other members. Genes: D1B33_06595 (A0A396SB03), cobJ (D1B33_01060, A0A396SCT3), cobD (D1B33_00985, A0A396SCV6), cbiM (D1B33_01065, A0A396SDS7), cbiN (D1B33_01070, A0A396SDU9), cobQ (D1B33_01000, A0A396SE48), cobK (D1B33_01055, A0A396SE57), cbiE (D1B33_01040, A0A396SFV0), cobM (D1B33_01030, A0A396SGQ3), cobI (D1B33_01035, A0A396SJE5), D1B33_01050 (A0A396SSN5)
